N-acetylneuraminate degradation in Mixta theicola

Class: Amino-sugar metabolism. Proteins placed by automatic annotation (unreviewed entries).

Sub-pathway: D-fructose 6-phosphate from N-acetylneuraminate
Step 3 of 5: N-acylglucosamine-6-phosphate 2-epimerase (EC 5.1.3.9). Genes: nanE (COO59_00325, A0A2K1QE68)
  an N-acyl-D-glucosamine 6-phosphate = an N-acyl-D-mannosamine 6-phosphate [RHEA:23932]
Step 5 of 5: glucosamine-6-phosphate deaminase (EC 3.5.99.6). Genes: nagB (COO59_05050, A0A2K1QBU5)
  alpha-D-glucosamine 6-phosphate + H2O = beta-D-fructose 6-phosphate + NH4(+) [RHEA:12172]
